# Tryptophan metabolism - Janthinobacterium rivuli
KEGG pathway jri00380
Organism: Janthinobacterium rivuli (Prokaryotes > Bacteria > Betaproteobacteria > Janthinobacterium)
Projected from a reference pathway through KEGG orthologs, so not all of it need apply to this organism.
Class: Metabolism > Amino acid metabolism

[Reactions]
* L-Tryptophan => L-Formylkynurenine. L-Tryptophan + Oxygen <=> L-Formylkynurenine (R00678, EC 1.13.11.11). Catalysed by tryptophan 2,3-dioxygenase: kynA (P9875_11055).
* 3-Hydroxy-L-kynurenine => 3-Hydroxyanthranilate. 3-Hydroxy-L-kynurenine + H2O <=> 3-Hydroxyanthranilate + L-Alanine (R02668, EC 3.7.1.3). Catalysed by kynureninase: kynU (P9875_11060).
* 3-Hydroxyanthranilate => Cinnavalininate. 2 3-Hydroxyanthranilate + 4 Oxygen <=> Cinnavalininate + 2 Superoxide + 2 Hydrogen peroxide + 2 H+ (R02670, EC 1.11.1.6). Catalysed by catalase: P9875_04940, P9875_15735, P9875_24960.
* Indole-3-acetaldehyde => Indole-3-acetate. Indole-3-acetaldehyde + NAD+ + H2O <=> Indole-3-acetate + NADH + H+ (R02678, EC 1.2.1.3). Catalysed by aldehyde dehydrogenase (NAD+): P9875_06185.
* (Indol-3-yl)acetamide => Indole-3-acetate. (Indol-3-yl)acetamide + H2O <=> Indole-3-acetate + Ammonia (R03096, EC 3.5.1.4). Catalysed by amidase: P9875_11255, P9875_16075.
* L-Formylkynurenine => Formylanthranilate. L-Formylkynurenine + H2O <=> Formylanthranilate + L-Alanine (R03936, EC 3.7.1.3). Catalysed by kynureninase: kynU.
* L-Kynurenine => Anthranilate. L-Kynurenine + H2O <=> Anthranilate + L-Alanine (R00987, EC 3.7.1.3). Catalysed by kynureninase: kynU.
* 2-Oxoadipate => Glutaryl-CoA. 2-Oxoadipate + CoA + NAD+ <=> Glutaryl-CoA + CO2 + NADH + H+ (R01933, EC 1.2.1.-). Catalysed by dihydrolipoyl dehydrogenase: P9875_00485, lpdA (P9875_22080), lpdA (P9875_24555); 2-oxoglutarate dehydrogenase E2 component (dihydrolipoamide succinyltransferase): odhB (P9875_22090).
* Glutaryl-CoA => Crotonoyl-CoA. Glutaryl-CoA + Electron-transferring flavoprotein <=> Crotonoyl-CoA + Reduced electron-transferring flavoprotein + CO2 (R02488, EC 1.3.8.6). Catalysed by glutaryl-CoA dehydrogenase: P9875_27880.
* Acetoacetyl-CoA => Acetyl-CoA. 2 Acetyl-CoA <=> CoA + Acetoacetyl-CoA (R00238, EC 2.3.1.9). Catalysed by acetyl-CoA C-acetyltransferase: P9875_00790, P9875_02100.
* 5-Hydroxyindoleacetaldehyde => 5-Hydroxyindoleacetate. 5-Hydroxyindoleacetaldehyde + NAD+ + H2O <=> 5-Hydroxyindoleacetate + H+ + NADH (R04903, EC 1.2.1.3). Catalysed by aldehyde dehydrogenase (NAD+): P9875_06185.
